Tyrosine, Tryptophan, and Phenylalanine Metabolism in Lactobacillus hokkaidonensis JCM 18461 LOOC260
Subsystem of EMBL GEMs Lactobacillus hokkaidonensis JCM 18461 LOOC260, a genome-scale metabolic model of Lactobacillus hokkaidonensis JCM 18461 LOOC260. It holds 20 reactions and 20 genes.
The model file names no subsystems; reactions are grouped by the subsystem or pathway that their identifiers have in BiGG, VMH, KEGG or MetaCyc, so a group may be only a fragment of its pathway.

1. 3-deoxy-D-arabino-heptulosonate 7-phosphate synthetase (DDPA), EC 2.5.1.54
   D-Erythrose 4-phosphate + H2O + Phosphoenolpyruvate → 2-Dehydro-3-deoxy-D-arabino-heptonate 7-phosphate + Phosphate  (cytosol)
   Genes: WP_041094652.1

2. 3-dehydroquinate synthase (DHQS), EC 4.2.3.4
   2-Dehydro-3-deoxy-D-arabino-heptonate 7-phosphate → 3-Dehydroquinate + Phosphate  (cytosol)
   Genes: WP_041094650.1

3. 3-dehydroquinate dehydratase, irreversible (DHQTi), EC 4.2.1.10
   3-Dehydroquinate → 3-Dehydroshikimate + H2O  (cytosol)
   Genes: WP_041094656.1

4. Shikimate dehydrogenase (SHK3Dr), EC 1.1.1.282
   3-Dehydroshikimate + H+ + NADPH ⇌ NADP+ + Shikimate  (cytosol)
   Genes: WP_041094654.1

5. Shikimate kinase (SHKK), EC 2.7.1.71
   ATP + Shikimate → ADP + H+ + Shikimate 5-phosphate  (cytosol)
   Genes: WP_041094643.1

6. 3-phosphoshikimate 1-carboxyvinyltransferase (PSCVT), EC 2.5.1.19
   Phosphoenolpyruvate + Shikimate 5-phosphate ⇌ 5-O-(1-Carboxyvinyl)-3-phosphoshikimate + Phosphate  (cytosol)
   Genes: WP_041094646.1

7. Chorismate synthase (CHORS), EC 4.2.3.5
   5-O-(1-Carboxyvinyl)-3-phosphoshikimate → Chorismate + Phosphate  (cytosol)
   Genes: WP_041094648.1

8. Anthranilate synthase (ANS), EC 4.1.3.27
   Chorismate + L-Glutamine → Anthranilate + L-Glutamate + H+ + Pyruvate  (cytosol)
   Genes: WP_041094816.1 or WP_041094852.1 or WP_082232396.1 or (WP_041094852.1 and WP_082232396.1)

9. Anthranilate phosphoribosyltransferase (ANPRT), EC 2.4.2.18
   Anthranilate + 5-Phospho-alpha-D-ribose 1-diphosphate → Diphosphate + N-(5-Phospho-D-ribosyl)anthranilate  (cytosol)
   Genes: WP_041094850.1 or WP_041094852.1

10. Phosphoribosylanthranilate isomerase (irreversible) (PRAIi), EC 5.3.1.24
   N-(5-Phospho-D-ribosyl)anthranilate → 1-(2-Carboxyphenylamino)-1-deoxy-D-ribulose 5-phosphate  (cytosol)
   Genes: WP_041094846.1

11. Indole-3-glycerol-phosphate synthase (IGPS), EC 4.1.1.48
   1-(2-Carboxyphenylamino)-1-deoxy-D-ribulose 5-phosphate + H+ → C'-(3-Indolyl)-glycerol 3-phosphate + CO2 + H2O  (cytosol)
   Genes: WP_041094848.1

12. Tryptophan synthase (indoleglycerol phosphate) (TRPS1), EC 4.2.1.20
   C'-(3-Indolyl)-glycerol 3-phosphate + L-Serine → Glyceraldehyde 3-phosphate + H2O + L-Tryptophan  (cytosol)
   Genes: WP_041094844.1 and WP_041095493.1

13. Tryptophan synthase (indoleglycerol phosphate) (TRPS3), EC 4.2.1.20
   C'-(3-Indolyl)-glycerol 3-phosphate → Glyceraldehyde 3-phosphate + Indole  (cytosol)
   Genes: WP_041094844.1

14. Tryptophan synthase (indole) (TRPS2), EC 4.2.1.20
   Indole + L-Serine → H2O + L-Tryptophan  (cytosol)
   Genes: WP_041095493.1

15. Phenylalanine transaminase (PHETA1), EC 2.6.1.9
   2-Oxoglutarate + L-Phenylalanine ⇌ L-Glutamate + Phenylpyruvate  (cytosol)
   Genes: WP_041092083.1 or WP_041093090.1 or WP_041094872.1 or WP_041094882.1

16. Tyrosine transaminase (TYRTA), EC 2.6.1.1, 2.6.1.5, 2.6.1.57
   2-Oxoglutarate + L-Tyrosine ⇌ 3-(4-Hydroxyphenyl)pyruvate + L-Glutamate  (cytosol)
   Genes: WP_041092083.1 or WP_041094872.1 or WP_041094882.1

17. Indolepyruvate ferredoxin oxidoreductase (phenylpyvurate) (IOR2b)
   CoA + Phenylpyruvate + Ferredoxin (oxidized form 4:2) ⇌ CO2 + H+ + Phenylacetyl-CoA + Ferredoxin (reduced form 4:2)  (cytosol)

18. Chorismate mutase (CHORM), EC 5.4.99.5
   Chorismate → Prephenate  (cytosol)
   Genes: WP_041094652.1

19. Prephenate dehydrogenase (PPND), EC 1.3.1.12
   NAD+ + Prephenate → 3-(4-Hydroxyphenyl)pyruvate + CO2 + NADH  (cytosol)
   Genes: WP_041094645.1

20. Indole 3 pyruvate decarboxylase (INDPYRD), EC 4.1.1.74
   H+ + Indolepyruvate ⇌ CO2 + Indole 3 acetaldehyde  (cytosol)